Pathway: RNA polymerase - Bifidobacterium aquikefiricola
KEGG pathway baqk03020
Organism: Bifidobacterium aquikefiricola (Prokaryotes > Bacteria > Actinomycetota > Bifidobacterium)
The steps and any description are KEGG's general ones. This genome's genes are matched to them by orthology.
Only part of this genome's gene assignments is listed here.
Class: Genetic Information Processing > Transcription

[Genes]
  QN215_02785: DNA-directed RNA polymerase subunit alpha [K03040; EC 2.7.7.6]
  QN215_07370: DNA-directed RNA polymerase subunit beta' [K03046; EC 2.7.7.6]
  rpoZ (QN215_03995): DNA-directed RNA polymerase subunit omega [K03060; EC 2.7.7.6]
